IMP biosynthesis via de novo pathway in Sphingobacterium cellulitidis

Class: Purine metabolism. Proteins placed by automatic annotation (unreviewed entries).

Sub-pathway: IMP from 5-formamido-1-(5-phospho-D-ribosyl)imidazole-4-carboxamide
Step 1 of 1: IMP cyclohydrolase (EC 3.5.4.10); phosphoribosylaminoimidazolecarboxamide formyltransferase (EC 2.1.2.3). Genes: purH (GCM10011516_21060, A0A8H9KUK7)
  IMP + H2O = 5-formamido-1-(5-phospho-D-ribosyl)imidazole-4-carboxamide [RHEA:18445]
  (6R)-10-formyltetrahydrofolate + 5-amino-1-(5-phospho-beta-D-ribosyl)imidazole-4-carboxamide = 5-formamido-1-(5-phospho-D-ribosyl)imidazole-4-carboxamide + (6S)-5,6,7,8-tetrahydrofolate [RHEA:22192]

Sub-pathway: N(1)-(5-phospho-D-ribosyl)glycinamide from 5-phospho-alpha-D-ribose 1-diphosphate
Step 2 of 2: phosphoribosylamine--glycine ligase (EC 6.3.4.13). Genes: purD (GCM10011516_06090, A0A8H9FWH7)
  5-phospho-beta-D-ribosylamine + glycine + ATP = N(1)-(5-phospho-beta-D-ribosyl)glycinamide + ADP + phosphate + H(+) [RHEA:17453]

Sub-pathway: N(2)-formyl-N(1)-(5-phospho-D-ribosyl)glycinamide from N(1)-(5-phospho-D-ribosyl)glycinamide (10-formyl THF route)
Step 1 of 1: phosphoribosylglycinamide formyltransferase 1 (EC 2.1.2.2). Genes: purN (GCM10011516_21080, A0A8H9G216)
  N(1)-(5-phospho-beta-D-ribosyl)glycinamide + (6R)-10-formyltetrahydrofolate = N(2)-formyl-N(1)-(5-phospho-beta-D-ribosyl)glycinamide + (6S)-5,6,7,8-tetrahydrofolate + H(+) [RHEA:15053]

Sub-pathway: 5-amino-1-(5-phospho-D-ribosyl)imidazole from N(2)-formyl-N(1)-(5-phospho-D-ribosyl)glycinamide
Step 1 of 2: phosphoribosylformylglycinamidine synthase (EC 6.3.5.3). Genes: purL (GCM10011516_30030, A0A8H9KWT9)
  N(2)-formyl-N(1)-(5-phospho-beta-D-ribosyl)glycinamide + L-glutamine + ATP + H2O = 2-formamido-N(1)-(5-O-phospho-beta-D-ribosyl)acetamidine + L-glutamate + ADP + phosphate + H(+) [RHEA:17129]
Step 2 of 2: phosphoribosylformylglycinamidine cyclo-ligase (EC 6.3.3.1). Genes: GCM10011516_21040 (A0A8H9KW37)
  2-formamido-N(1)-(5-O-phospho-beta-D-ribosyl)acetamidine + ATP = 5-amino-1-(5-phospho-beta-D-ribosyl)imidazole + ADP + phosphate + H(+) [RHEA:23032]

Sub-pathway: 5-amino-1-(5-phospho-D-ribosyl)imidazole-4-carboxylate from 5-amino-1-(5-phospho-D-ribosyl)imidazole (N5-CAIR route)
Step 1 of 2: 5-(carboxyamino)imidazole ribonucleotide synthase (EC 6.3.4.18). Genes: purK (GCM10011516_01530, A0A8H9KU09)
  5-amino-1-(5-phospho-beta-D-ribosyl)imidazole + hydrogencarbonate + ATP = 5-carboxyamino-1-(5-phospho-D-ribosyl)imidazole + ADP + phosphate + 2 H(+) [RHEA:19317]
Step 2 of 2: 5-(carboxyamino)imidazole ribonucleotide mutase (EC 5.4.99.18). Genes: purE (GCM10011516_01520, A0A8H9KS54)
  5-carboxyamino-1-(5-phospho-D-ribosyl)imidazole + H(+) = 5-amino-1-(5-phospho-D-ribosyl)imidazole-4-carboxylate [RHEA:13193]

Sub-pathway: 5-amino-1-(5-phospho-D-ribosyl)imidazole-4-carboxamide from 5-amino-1-(5-phospho-D-ribosyl)imidazole-4-carboxylate
Step 1 of 2: phosphoribosylaminoimidazolesuccinocarboxamide synthase (EC 6.3.2.6). Genes: purC (GCM10011516_01430, A0A8H9FY58), purC (GCM10011516_03530, A0A8H9FYK3)
  5-amino-1-(5-phospho-D-ribosyl)imidazole-4-carboxylate + L-aspartate + ATP = (2S)-2-[5-amino-1-(5-phospho-beta-D-ribosyl)imidazole-4-carboxamido]succinate + ADP + phosphate + 2 H(+) [RHEA:22628]
Step 2 of 2: adenylosuccinate lyase (EC 4.3.2.2). Genes: purB (GCM10011516_19720, A0A8H9FYZ7)
  (2S)-2-[5-amino-1-(5-phospho-beta-D-ribosyl)imidazole-4-carboxamido]succinate = 5-amino-1-(5-phospho-beta-D-ribosyl)imidazole-4-carboxamide + fumarate [RHEA:23920]
  N(6)-(1,2-dicarboxyethyl)-AMP = fumarate + AMP [RHEA:16853]

Sub-pathway: formate from 10-formyl-5,6,7,8-tetrahydrofolate
Step 1 of 1: formyltetrahydrofolate deformylase (EC 3.5.1.10). Genes: purU (GCM10011516_00120, A0A8H9FWQ8)
  (6R)-10-formyltetrahydrofolate + H2O = (6S)-5,6,7,8-tetrahydrofolate + formate + H(+) [RHEA:19833]
